Organism: Homo sapiens

Components:
CHGA (Chromogranin-A, UniProt P10645)
PLIN5 (Perilipin-5, UniProt Q00G26)
SAPCD2 (Suppressor APC domain-containing protein 2, UniProt Q86UD0)

hu.MAP: huMAP3_12996.1
Evidence: machine learning method evidence used in automatic assertion (ECO:0008004)

Complex: Predicted complex CHGA-PLIN5-SAPCD2
Complex Portal accession: CPX-11233